Putative Transporters in Cellulomonas fimi ATCC 484
Subsystem of EMBL GEMs Cellulomonas fimi ATCC 484, a genome-scale metabolic model of Cellulomonas fimi ATCC 484. It holds 3 reactions and 1 gene.
The model file names no subsystems; reactions are grouped by the subsystem or pathway that their identifiers have in BiGG, VMH, KEGG or MetaCyc, so a group may be only a fragment of its pathway.

- D-Galactarate [extracellular space] + H+ [extracellular space] <-> D-Galactarate [cytosol] + H+ [cytosol]. D-galactarte transport via proton symport, reversible, encoded by WP_013769918.1.
- D-Glucarate [extracellular space] + H+ [extracellular space] <-> D-Glucarate [cytosol] + H+ [cytosol]. D-glucarate transport via proton symport, reversible, encoded by WP_013769918.1.
- 4-Aminobutanoate [cytosol] + L-Glutamate [extracellular space] <-> L-Glutamate [cytosol] + 4-Aminobutanoate [extracellular space]. 4-aminobutyrate/glutamate antiport, no gene assigned.